Organism: Tarenaya hassleriana
Source: MapMan bin assignment (PLAZA 5.0)

Genes assigned to this bin (1):
- THA.LOC104803607

MapMan bin: RNA processing > pre-mRNA splicing > intron-lariat-RNA degrading > intron-lariat-RNA degrading enzyme (DBR1)
Identifier: 16.2.8.1
Parent bin: RNA processing > pre-mRNA splicing > intron-lariat-RNA degrading
